Organism: Caldichromatium japonicum. Proteins placed by automatic annotation (unreviewed entries).

Member: D-alanine--D-alanine ligase (EC 6.3.2.4). Genes: ddl (GWK36_10745, A0A6G7VF08)
  2 D-alanine + ATP = D-alanyl-D-alanine + ADP + phosphate + H(+) [RHEA:11224]
Member: UDP-N-acetylmuramate dehydrogenase (EC 1.3.1.98). Genes: murB (GWK36_10750, A0A6G7VEU5)
  UDP-N-acetyl-alpha-D-muramate + NADP(+) = UDP-N-acetyl-3-O-(1-carboxyvinyl)-alpha-D-glucosamine + NADPH + H(+) [RHEA:12248]
Member: glutamate racemase (EC 5.1.1.3). Genes: murI (GWK36_07125, A0A6G7VCI9)
  L-glutamate = D-glutamate [RHEA:12813]
Member: UDP-N-acetylmuramoyl-L-alanine--D-glutamate ligase (EC 6.3.2.9). Genes: murD (GWK36_10770, A0A6G7VH63)
  UDP-N-acetyl-alpha-D-muramoyl-L-alanine + D-glutamate + ATP = UDP-N-acetyl-alpha-D-muramoyl-L-alanyl-D-glutamate + ADP + phosphate + H(+) [RHEA:16429]
Member: UDP-N-acetylglucosamine 1-carboxyvinyltransferase (EC 2.5.1.7). Genes: murA (GWK36_01920, A0A6G7VAC1)
  phosphoenolpyruvate + UDP-N-acetyl-alpha-D-glucosamine = UDP-N-acetyl-3-O-(1-carboxyvinyl)-alpha-D-glucosamine + phosphate [RHEA:18681]
Member: UDP-N-acetylmuramate--L-alanine ligase (EC 6.3.2.8). Genes: murC (GWK36_10755, A0A6G7VEB0)
  UDP-N-acetyl-alpha-D-muramate + L-alanine + ATP = UDP-N-acetyl-alpha-D-muramoyl-L-alanine + ADP + phosphate + H(+) [RHEA:23372]
Member: peptidoglycan glycosyltransferase (EC 2.4.99.28). Genes: rodA (GWK36_01740, A0A6G7VAJ2), mrcB (GWK36_06685, A0A6G7VCP3), GWK36_09335 (A0A6G7VE13), ftsW (GWK36_10765, A0A6G7VED5), mtgA (GWK36_10455, A0A6G7VEV7), pbpC (GWK36_06430, A0A6G7VH71)
  [GlcNAc-(1->4)-Mur2Ac(oyl-L-Ala-gamma-D-Glu-L-Lys-D-Ala-D-Ala)](n)-di-trans,octa-cis-undecaprenyl diphosphate + beta-D-GlcNAc-(1->4)-Mur2Ac(oyl-L-Ala-gamma-D-Glu-L-Lys-D-Ala-D-Ala)-di-trans,octa-cis-undecaprenyl diphosphate = [GlcNAc-(1->4)-Mur2Ac(oyl-L-Ala-gamma-D-Glu-L-Lys-D-Ala-D-Ala)](n+1)-di-trans,octa-cis-undecaprenyl diphosphate + di-trans,octa-cis-undecaprenyl diphosphate + H(+) [RHEA:23708]
Member: UDP-N-acetylmuramoyl-tripeptide--D-alanyl-D-alanine ligase (EC 6.3.2.10). Genes: murF (GWK36_07975, A0A6G7VCY2)
  D-alanyl-D-alanine + UDP-N-acetyl-alpha-D-muramoyl-L-alanyl-gamma-D-glutamyl-meso-2,6-diaminopimelate + ATP = UDP-N-acetyl-alpha-D-muramoyl-L-alanyl-gamma-D-glutamyl-meso-2,6-diaminopimeloyl-D-alanyl-D-alanine + ADP + phosphate + H(+) [RHEA:28374]
Member: phospho-N-acetylmuramoyl-pentapeptide-transferase (EC 2.7.8.13). Genes: mraY (GWK36_10775, A0A6G7VEK3)
  UDP-N-acetyl-alpha-D-muramoyl-L-alanyl-gamma-D-glutamyl-meso-2,6-diaminopimeloyl-D-alanyl-D-alanine + di-trans,octa-cis-undecaprenyl phosphate = di-trans,octa-cis-undecaprenyl diphospho-N-acetyl-alpha-D-muramoyl-L-alanyl-D-glutamyl-meso-2,6-diaminopimeloyl-D-alanyl-D-alanine + UMP [RHEA:28386]
Member: undecaprenyldiphospho-muramoylpentapeptide beta-N-acetylglucosaminyltransferase (EC 2.4.1.227). Genes: murG (GWK36_10760, A0A6G7VEQ0)
  di-trans,octa-cis-undecaprenyl diphospho-N-acetyl-alpha-D-muramoyl-L-alanyl-D-glutamyl-meso-2,6-diaminopimeloyl-D-alanyl-D-alanine + UDP-N-acetyl-alpha-D-glucosamine = di-trans,octa-cis-undecaprenyl diphospho-[N-acetyl-alpha-D-glucosaminyl-(1->4)]-N-acetyl-alpha-D-muramoyl-L-alanyl-D-glutamyl-meso-2,6-diaminopimeloyl-D-alanyl-D-alanine + UDP + H(+) [RHEA:31227]
Other members. Genes: GWK36_00450 (A0A6G7V9R2), mrdA (GWK36_01745, A0A6G7VA91), GWK36_01730 (A0A6G7VAP7), GWK36_04745 (A0A6G7VBF2), GWK36_03985 (A0A6G7VBK6), murJ (GWK36_07815, A0A6G7VCX9), GWK36_07910 (A0A6G7VDG3), GWK36_09895 (A0A6G7VEC0), GWK36_10045 (A0A6G7VGL4), ftsI (GWK36_10785, A0A6G7VH48)

Pathway: peptidoglycan biosynthesis (cell wall biogenesis) in Caldichromatium japonicum.
